CTP biosynthesis via salvage pathway in Photorhabdus luminescens

Class: Pyrimidine metabolism. Proteins placed by automatic annotation (unreviewed entries).

Sub-pathway: CTP from cytidine
Step 1 of 3: uridine/cytidine kinase (EC 2.7.1.48). Genes: udk (SAMN02982990_02651, A0A0A0CJ94)
  cytidine + ATP = CMP + ADP + H(+) [RHEA:24674]
  uridine + ATP = UMP + ADP + H(+) [RHEA:16825]
